Organism: Rhizobium chutanense. Proteins placed by automatic annotation (unreviewed entries).

Sub-pathway: D-alanine from L-alanine
Step 1 of 1: alanine racemase (EC 5.1.1.1). Genes: alr (CO666_19810, A0A2A6J9D1), alr (CO666_06205, A0A2A6JGY0)
  L-alanine = D-alanine [RHEA:20249]

Pathway: D-alanine biosynthesis (amino-acid biosynthesis) in Rhizobium chutanense.
